Phosphatidylglycerol biosynthesis in Aliidiomarina minuta

Class: Phospholipid metabolism. Proteins placed by automatic annotation (unreviewed entries).

Sub-pathway: phosphatidylglycerol from CDP-diacylglycerol
Step 2 of 2: phosphatidylglycerophosphatase (EC 3.1.3.27). Genes: CWE09_11140 (A0A432W4H9)
  a 1,2-diacyl-sn-glycero-3-phospho-(1'-sn-glycero-3'-phosphate) + H2O = a 1,2-diacyl-sn-glycero-3-phospho-(1'-sn-glycerol) + phosphate [RHEA:33751]
